Organism: Oropetium thomaeum
Source: MapMan bin assignment (PLAZA 5.0)

Genes assigned to this bin (4):
Ot_Un1_g16428, Ot_Chr2_g06277, Ot_Chr1_g11332, Ot_Chr6_gn36742

MapMan bin: Carbohydrate metabolism > starch metabolism > biosynthesis > starch branching enzyme
Identifier: 3.2.2.5
Parent bin: Carbohydrate metabolism > starch metabolism > biosynthesis
